A KEGG organism pathway
Organism: Drosophila melanogaster (fruit fly) (Eukaryotes > Animals > Insects > Diptera)
Projected from a reference pathway through KEGG orthologs, so not all of it need apply to this organism.

Reaction sequence 1
(1) Acetyl-CoA <=> Acetoacetyl-CoA. 2 Acetyl-CoA <=> CoA + Acetoacetyl-CoA (R00238, EC 2.3.1.9). Catalysed by acetyl-CoA C-acetyltransferase: Acat1 (Dmel_CG10932), Acat2 (Dmel_CG9149).
(2) Acetoacetyl-CoA + Acetyl-CoA => (S)-3-Hydroxy-3-methylglutaryl-CoA. (S)-3-Hydroxy-3-methylglutaryl-CoA + CoA <=> Acetyl-CoA + H2O + Acetoacetyl-CoA (R01978, EC 2.3.3.10). Catalysed by hydroxymethylglutaryl-CoA synthase: Hmgs (Dmel_CG4311).
(3) (S)-3-Hydroxy-3-methylglutaryl-CoA => (R)-Mevalonate. (R)-Mevalonate + CoA + 2 NADP+ <=> (S)-3-Hydroxy-3-methylglutaryl-CoA + 2 NADPH + 2 H+ (R02082, EC 1.1.1.34). Catalysed by hydroxymethylglutaryl-CoA reductase (NADPH): Hmgcr (Dmel_CG10367).
(4) (R)-Mevalonate => (R)-5-Phosphomevalonate. ATP + (R)-Mevalonate <=> ADP + (R)-5-Phosphomevalonate (R02245, EC 2.7.1.36). Catalysed by mevalonate kinase: Mvk (Dmel_CG33671).
(5) (R)-5-Phosphomevalonate => (R)-5-Diphosphomevalonate. ATP + (R)-5-Phosphomevalonate <=> ADP + (R)-5-Diphosphomevalonate (R03245, EC 2.7.4.2). Catalysed by phosphomevalonate kinase: Pmvk (Dmel_CG10268).
(6) (R)-5-Diphosphomevalonate => Isopentenyl diphosphate. ATP + (R)-5-Diphosphomevalonate <=> ADP + Orthophosphate + Isopentenyl diphosphate + CO2 (R01121, EC 4.1.1.33). Catalysed by diphosphomevalonate decarboxylase: Mvd (Dmel_CG8239).
(7) Isopentenyl diphosphate <=> Dimethylallyl diphosphate (R01123, EC 5.3.3.2). Catalysed by isopentenyl-diphosphate Delta-isomerase: Idi (Dmel_CG5919).

Reaction sequence 2
(1) Dimethylallyl diphosphate + Isopentenyl diphosphate => Geranyl diphosphate. Dimethylallyl diphosphate + Isopentenyl diphosphate <=> Diphosphate + Geranyl diphosphate (R01658, EC 2.5.1.1). Catalysed by farnesyl diphosphate synthase: Fpps (Dmel_CG12389); geranylgeranyl diphosphate synthase, type III: qm (Dmel_CG8593).
(2) Geranyl diphosphate + Isopentenyl diphosphate => trans,trans-Farnesyl diphosphate. Geranyl diphosphate + Isopentenyl diphosphate <=> Diphosphate + trans,trans-Farnesyl diphosphate (R02003, EC 2.5.1.10). Catalysed by farnesyl diphosphate synthase: Fpps; geranylgeranyl diphosphate synthase, type III: qm.
(3) trans,trans-Farnesyl diphosphate + Isopentenyl diphosphate => Geranylgeranyl diphosphate. trans,trans-Farnesyl diphosphate + Isopentenyl diphosphate <=> Diphosphate + Geranylgeranyl diphosphate (R02061, EC 2.5.1.29). Catalysed by geranylgeranyl diphosphate synthase, type III: qm.

Further reactions
- trans,trans-Farnesyl diphosphate => ditrans,polycis-Polyprenyl diphosphate. trans,trans-Farnesyl diphosphate + n Isopentenyl diphosphate <=> ditrans,polycis-Polyprenyl diphosphate + n Diphosphate (R05556, EC 2.5.1.87). Catalysed by ditrans,polycis-polyprenyl diphosphate synthase: Dhdds (Dmel_CG10778); dehydrodolichyl diphosphate syntase complex subunit NUS1: Tango14 (Dmel_CG4775).
- (2E,6E)-Farnesol <=> 2-trans,6-trans-Farnesal. (2E,6E)-Farnesol + NADP+ <=> 2-trans,6-trans-Farnesal + NADPH + H+ (R03264, EC 1.1.1.216). Catalysed by NADP+-dependent farnesol dehydrogenase: CG10962 (Dmel_CG10962), Antdh (Dmel_CG1386), CG3301 (Dmel_CG3301), CG40485 (Dmel_CG40485), CG40486 (Dmel_CG40486), CG8757 (Dmel_CG8757), CG9150 (Dmel_CG9150), CG9360 (Dmel_CG9360).
- trans,trans-Farnesyl diphosphate => all-trans-Decaprenyl diphosphate. trans,trans-Farnesyl diphosphate + 7 Isopentenyl diphosphate <=> all-trans-Decaprenyl diphosphate + 7 Diphosphate (R09249, EC 2.5.1.91). Catalysed by decaprenyl-diphosphate synthase subunit 1: qless (Dmel_CG31005); decaprenyl-diphosphate synthase subunit 2: Pdss2 (Dmel_CG10585).
- trans,trans-Farnesyl diphosphate => S-Farnesyl protein. trans,trans-Farnesyl diphosphate + Protein-cysteine <=> S-Farnesyl protein + Diphosphate (R09844, EC 2.5.1.58). Catalysed by protein farnesyltransferase subunit beta: Fntb (Dmel_CG17565); protein farnesyltransferase/geranylgeranyltransferase type-1 subunit alpha: Fnta (Dmel_CG2976).
- S-Farnesyl protein => Protein C-terminal S-farnesyl-L-cysteine. S-Farnesyl protein + H2O <=> Protein C-terminal S-farnesyl-L-cysteine + Peptide (R09845, EC 3.4.24.84). Catalysed by STE24 endopeptidase: ste24a (Dmel_CG9000); intramembrane prenyl-peptidase: Sras (Dmel_CG4852).
- Protein C-terminal S-farnesyl-L-cysteine => Protein C-terminal S-farnesyl-L-cysteine methyl ester. S-Adenosyl-L-methionine + Protein C-terminal S-farnesyl-L-cysteine <=> S-Adenosyl-L-homocysteine + Protein C-terminal S-farnesyl-L-cysteine methyl ester (R04496, EC 2.1.1.100). Catalysed by protein-S-isoprenylcysteine O-methyltransferase: Icmt (Dmel_CG11268).

Compounds on the reference map, across all species
Pyruvate; Acetyl-CoA; D-Glyceraldehyde 3-phosphate; Isopentenyl diphosphate; Dimethylallyl diphosphate; Acetoacetyl-CoA; Geranyl diphosphate; Geranylgeranyl diphosphate; (S)-3-Hydroxy-3-methylglutaryl-CoA; (R)-Mevalonate; trans,trans-Farnesyl diphosphate; (R)-5-Phosphomevalonate; (2E,6E)-Farnesol; (R)-5-Diphosphomevalonate; all-trans-Hexaprenyl diphosphate; cis-1,4-Polyisoprene; 2-trans,6-trans-Farnesal; all-trans-Nonaprenyl diphosphate; all-trans-Octaprenyl diphosphate; all-trans-Heptaprenyl diphosphate; all-trans-Pentaprenyl diphosphate; Protein C-terminal S-farnesyl-L-cysteine; di-trans,poly-cis-Undecaprenyl diphosphate; Protein C-terminal S-farnesyl-L-cysteine methyl ester; Phytyl diphosphate; ditrans,polycis-Polyprenyl diphosphate; Polyprenol; 2-C-Methyl-D-erythritol 4-phosphate; 4-(Cytidine 5'-diphospho)-2-C-methyl-D-erythritol; 2-Phospho-4-(cytidine 5'-diphospho)-2-C-methyl-D-erythritol; 1-Deoxy-D-xylulose 5-phosphate; 2-C-Methyl-D-erythritol 2,4-cyclodiphosphate; 1-Hydroxy-2-methyl-2-butenyl 4-diphosphate; Isoprene; 2-cis,6-trans-Farnesyl diphosphate; all-trans-Decaprenyl diphosphate; trans,octacis-Decaprenyl diphosphate; Farnesylcysteine; 2-cis,6-cis-Farnesyl diphosphate; tritrans,heptacis-Undecaprenyl diphosphate; trans,polycis-Polyprenyl diphosphate; S-Farnesyl protein; trans,trans-Farnesyl phosphate; Isopentenyl phosphate; (R)-Mevalonate 3-phosphate; (R)-Mevalonate 3,5-bisphosphate; trans-Anhydromevalonate 5-phosphate

This pathway is Terpenoid backbone biosynthesis - Drosophila melanogaster (fruit fly).
KEGG pathway dme00900
Class: Metabolism > Metabolism of terpenoids and polyketides

Terpenoids, also known as isoprenoids, are a large class of natural products consisting of isoprene (C5) units. There are two biosynthetic pathways, the mevalonate pathway and the non-mevalonate pathway or the MEP/DOXP pathway, for the terpenoid building blocks: isopentenyl diphosphate (IPP) and dimethylallyl diphosphate (DMAPP). The action of prenyltransferases then generates higher-order building blocks: geranyl diphosphate (GPP), farsenyl diphosphate (FPP), and geranylgeranyl diphosphate (GGPP), which are the precursors of monoterpenoids (C10), sesquiterpenoids (C15), and diterpenoids (C20), respectively. Condensation of these building blocks gives rise to the precursors of sterols (C30) and carotenoids (C40). The MEP/DOXP pathway is absent in higher animals and fungi, but in green plants the MEP/DOXP and mevalonate pathways co-exist in separate cellular compartments. The MEP/DOXP pathway, operating in the plastids, is responsible for the formation of essential oil monoterpenes and linalyl acetate, some sesquiterpenes, diterpenes, and carotenoids and phytol. The mevalonate pathway, operating in the cytosol, gives rise to triterpenes, sterols, and most sesquiterpenes.

Modules complete in this genome
- C10-C20 isoprenoid biosynthesis, non-plant eukaryotes (M00367)
- C5 isoprenoid biosynthesis, mevalonate pathway (M00095)

Related pathways
- Glycolysis / Gluconeogenesis; Steroid biosynthesis; Ubiquinone and other terpenoid-quinone biosynthesis; Cysteine and methionine metabolism; N-Glycan biosynthesis

References
- Lange BM and Ghassemian M. Genome organization in Arabidopsis thaliana: a survey for genes involved in isoprenoid and chlorophyll metabolism. Plant Mol Biol 51:925-48 (2003) doi:10.1023/A:1023005504702
- Saiki R et al. Characterization of solanesyl and decaprenyl diphosphate synthases in mice and humans. FEBS J 272:5606-22 (2005) doi:10.1111/j.1742-4658.2005.04956.x
- Sato M et al. The yeast RER2 gene, identified by endoplasmic reticulum protein localization mutations, encodes cis-prenyltransferase, a key enzyme in dolichol synthesis. Mol Cell Biol 19:471-83 (1999) PMID:9858571
- Vannice JC et al. Identification in Haloferax volcanii of phosphomevalonate decarboxylase and isopentenyl phosphate kinase as catalysts of the terminal enzyme reactions in an  archaeal alternate mevalonate pathway. J Bacteriol 196:1055-63 (2014) doi:10.1128/JB.01230-13
